L-rhamnose metabolism in Candidatus Pantoea soli

Class: Carbohydrate metabolism. Proteins placed by automatic annotation (unreviewed entries).

Member: L-rhamnose mutarotase (EC 5.1.3.32). Genes: rhaM (D8B20_08695, A0A518XCN0)
  alpha-L-rhamnose = beta-L-rhamnose [RHEA:25584]
